Organism: Nonomuraea mesophila. Proteins placed by automatic annotation (unreviewed entries).

Sub-pathway: L-kynurenine from L-tryptophan
Step 1 of 2: tryptophan 2,3-dioxygenase (EC 1.13.11.11). Genes: kynA (E1295_29020, A0A4R5F2K6)
  L-tryptophan + O2 = N-formyl-L-kynurenine [RHEA:24536]

Pathway: L-tryptophan degradation via kynurenine pathway (amino-acid degradation) in Nonomuraea mesophila.
